Organism: Thiospirochaeta perfilievii P, genome GCF_008329945.1 (Spirochaetota); 1 of 17 orthologous groups of one pathway present.

- Ycf37, Photosystem I assembly protein Ycf37, contains TPR repeats (COG5714): EW093_RS13790 (WP_187759719.1, 296 aa)
Not found in this genome: PsaA (COG5701), PsaB (COG5702), PsaC (COG5703), PsaD (COG5704), PsaE (COG5705), PsaF (COG5706), PsaI (COG5707), PsaJ (COG5708), PsaK (COG5709), PsaL (COG5710), PsaM (COG5711), Ycf4 (COG5712), Ycf3 (COG5713), Ycf33 (COG5715), LHCA5 (COG5743), PsaX (COG5745)

Pathway or system: Photosystem I.
